# Schinkia sp. CFF1

Carbohydrate-active enzymes of this genome, by CAZy family (locus or protein name [GenBank protein]).
Taxonomy ID: 3401146
Lineage: cellular organisms; Bacteria; Bacillati; Bacillota; Bacilli; Caryophanales; Bacillaceae; Calidifontibacillus/Schinkia group; Schinkia
Glycoside Hydrolases (GH) in 13 proteins; GlycosylTransferases (GT) in 28 proteins; Polysaccharide Lyases (PL) in 1 proteins; Carbohydrate Esterases (CE) in 9 proteins; Carbohydrate-Binding Modules (CBM) in 19 proteins

GH3
  ACNQFZ_10500 [YCJ49465.1]
GH13
  ACNQFZ_14950 (GlgB) [YCJ46417.1]
GH18
  ACNQFZ_01330 [YCJ47867.1]
  ACNQFZ_05935 [YCJ48704.1]
  ACNQFZ_01445 [YCJ47889.1]
GH23
  ACNQFZ_05245 [YCJ48597.1]
GH31
  ACNQFZ_06370 [YCJ48786.1]
GH73
  ACNQFZ_13265 [YCJ46108.1]
GHnc
  ACNQFZ_16455 (MltG) [YCJ46697.1]
  ACNQFZ_12130 [YCJ45896.1]
GT2
  ACNQFZ_13475 [YCJ46149.1]
  ACNQFZ_13725 [YCJ46194.1]
  ACNQFZ_13845 [YCJ46218.1]
GT4
  ACNQFZ_13480 (fragment) [YCJ46150.1]
  ACNQFZ_11965 [YCJ45866.1]
  ACNQFZ_20525 [YCJ47441.1]
  ACNQFZ_18170 (BshA) [YCJ47005.1]
  ACNQFZ_12870 [YCJ46036.1]
  ACNQFZ_11945 (fragment) [YCJ45863.1]
  ACNQFZ_12720 [YCJ46010.1]
  ACNQFZ_12745 [YCJ46015.1]
  ACNQFZ_12875 [YCJ46037.1]
  ACNQFZ_12880 [YCJ46038.1]
  ACNQFZ_12750 [YCJ46016.1]
GT5
  ACNQFZ_14965 (GlgA) [YCJ46420.1]
GT26
  ACNQFZ_13335 [YCJ46122.1]
GT28
  ACNQFZ_03580 (MurG) [YCJ48283.1]
  ACNQFZ_21000 [YCJ47521.1]
GT35
  ACNQFZ_14970 [YCJ46421.1]
  ACNQFZ_09100 (GlgP) [YCJ49255.1]
GT51
  ACNQFZ_18235 [YCJ47018.1]
  ACNQFZ_15380 [YCJ46496.1]
  ACNQFZ_12210 [YCJ45911.1]
  ACNQFZ_00230 [YCJ47659.1]
GT119
  ACNQFZ_03585 (SpovE) [YCJ48284.1]
  ACNQFZ_05215 [YCJ48591.1]
  ACNQFZ_03800 [YCJ48325.1]
GTnc
  ACNQFZ_12890 [YCJ46040.1]
PLnc
  ACNQFZ_04515 (NosD) [YCJ48463.1]
CE4
  ACNQFZ_03900 (fragment) [YCJ48345.1]
  ACNQFZ_02890 [YCJ48154.1]
  ACNQFZ_07740 (PdaA) [YCJ48999.1]
  ACNQFZ_19280 [YCJ47220.1]
  ACNQFZ_20940 [YCJ47510.1]
  ACNQFZ_06815 [YCJ48872.1]
  ACNQFZ_10470 (PdaB) [YCJ49460.1]
  ACNQFZ_09870 [YCJ49384.1]
CEnc
  ACNQFZ_20415 [YCJ47422.1]
CBM50
  ACNQFZ_17855 [YCJ46947.1]
  ACNQFZ_04275 [YCJ48416.1]
  ACNQFZ_11495 [YCJ45776.1]
  ACNQFZ_03745 (SafA) [YCJ49609.1]
  ACNQFZ_15975 (SpoviD) [YCJ46607.1]
  ACNQFZ_19205 [YCJ47205.1]
  ACNQFZ_02095 [YCJ48016.1]
  ACNQFZ_06380 [YCJ48788.1]
  ACNQFZ_16260 (SafA) [YCJ46661.1]
CBM50+CBM50
  ACNQFZ_08415 [YCJ49130.1]
  ACNQFZ_17520 [YCJ46882.1]
  ACNQFZ_19310 [YCJ47226.1]
CBM50+CBM50+CBM50
  ACNQFZ_01335 [YCJ47868.1]
CBM50+CBM50+CBM50+CBM50+GH18
  ACNQFZ_11290 [YCJ45737.1]
CBM50+CBM50+CBM50+GH18
  ACNQFZ_19155 [YCJ47195.1]
CBM54
  ACNQFZ_13000 [YCJ46059.1]
  ACNQFZ_12995 [YCJ46058.1]
CBM68+CBM48+GH13
  ACNQFZ_15210 (PulA) [YCJ46466.1]